A KEGG organism pathway
Organism: Haliscomenobacter hydrossis (Prokaryotes > Bacteria > Bacteroidota > Haliscomenobacter)
The steps and any description are KEGG's general ones. This genome's genes are matched to them by orthology.

Genes:
  Halhy_0071: riboflavin biosynthesis protein RibD [K11752; EC 3.5.4.26, 1.1.1.193]
  Halhy_0219: hemolytic enterotoxin [K11034]
  Halhy_0312: cellulosome anchoring protein cohesin region [K20276]
  Halhy_0670: putative transcriptional regulator, Crp/Fnr family [K10914]
  Halhy_0944: transcriptional regulator, Crp/Fnr family [K10914]
  Halhy_0970: protein of unknown function DUF606 [K09936]
  Halhy_1622: response regulator receiver protein [K02490]
  Halhy_1831: Cadherin repeat protein [K20276]
  Halhy_1903: RND efflux system, outer membrane lipoprotein, NodT family [K18139]
  Halhy_2107: hypothetical protein [K20276]
  Halhy_2110: conserved repeat domain protein [K20276]
  Halhy_2449: peptidase S8 and S53 subtilisin kexin sedolisin [K14645; EC 3.4.21.-]
  Halhy_2553: Xenobiotic-transporting ATPase [K20344]
  Halhy_2554: secretion protein HlyD family protein [K20345]
  Halhy_3046: Long-chain-fatty-acid--CoA ligase [K01897; EC 6.2.1.3]
  Halhy_3276: Protein translocase subunit secA [K03070; EC 7.4.2.8]
  Halhy_3333: Long-chain-fatty-acid--CoA ligase [K01897; EC 6.2.1.3]
  Halhy_3335: Long-chain-fatty-acid--CoA ligase [K01897; EC 6.2.1.3]
  Halhy_4222: ABC-type transporter, periplasmic subunit [K02035]
  Halhy_4223: ABC-type transporter, integral membrane subunit [K02033]
  Halhy_4224: ABC-type transporter, integral membrane subunit [K02034]
  Halhy_4465: Long-chain-fatty-acid--CoA ligase [K01897; EC 6.2.1.3]
  Halhy_4568: preprotein translocase, SecE subunit [K03073]
  Halhy_4635: Long-chain-fatty-acid--CoA ligase [K01897; EC 6.2.1.3]
  Halhy_4701: hypothetical protein [K11031]
  Halhy_4762: preprotein translocase, SecY subunit [K03076]
  Halhy_4808: GTP cyclohydrolase-2 [K01497; EC 3.5.4.25]
  Halhy_4814: signal recognition particle-docking protein FtsY [K03110]
  Halhy_4994: glutamine amidotransferase of anthranilate synthase [K01658; EC 4.1.3.27]
  Halhy_4995: Anthranilate synthase [K01657; EC 4.1.3.27]
  Halhy_5164: hypothetical protein [K20276]
  Halhy_5178: transcriptional regulator, Crp/Fnr family [K10914]
  Halhy_5336: Long-chain-fatty-acid--CoA ligase [K01897; EC 6.2.1.3]
  Halhy_5379: preprotein translocase, SecG subunit [K03075]
  Halhy_5717: Cna B domain protein [K20276]
  Halhy_5777: Mannan endo-1,4-beta-mannosidase [K01218; EC 3.2.1.78]
  Halhy_6048: signal recognition particle protein [K03106; EC 3.6.5.4]
  Halhy_6075: Nickel-transporting ATPase [K02031, K02032]
  Halhy_6156: Membrane protein oxaA [K03217]
  Halhy_6157: preprotein translocase, YajC subunit [K03210]
  Halhy_6212: protein-export membrane protein SecD [K12257]
  Halhy_6424: GTP cyclohydrolase II [K01497; EC 3.5.4.25]

Compounds on the reference map, across all species:
Oxygen; Orthophosphate; Sulfate; Succinate semialdehyde; 4-Aminobutanoate; L-Noradrenaline; L-Adrenaline; L-Fucose; N-Butyryl-L-homoserine lactone; N-(3-Oxooctanoyl)homoserine lactone; N-Heptanoylhomoserine lactone; N-(3-Hydroxy-7-cis-tetradecenoyl)homoserine lactone; 2-Heptyl-3-hydroxy-quinolone; AI-2; 3',5'-Cyclic diGMP; CAI-1; N-Acyl-L-homoserine lactone; cis-11-Methyl-2-dodecenoic acid; 2-Heptyl-4(1H)-quinolone; N-(4-Coumaroyl)-L-homoserine lactone; (4S)-4-Hydroxy-5-phosphooxypentane-2,3-dione; N-(3-Hydroxybutanoyl)-L-homoserine lactone; N-Hexanoyl-L-homoserine lactone; N-(3-Oxohexanoyl)-L-homoserine lactone; N-Octanoyl-L-homoserine lactone; N-3-Hydroxyoctanoyl-L-homoserine lactone; N-3-Oxo-dodecanoyl-L-homoserine lactone; cis-2-Dodecenoic acid; AIP-1; CSP; CSP; Blp; SHP2; SHP3; cCF10; iCF10; cAD1; iAD1; ComX pheromone; PhrA pentapeptide; PhrC pentapeptide; PhrE pentapeptide; PhrF pentapeptide; PhrG pentapeptide; PhrH pentapeptide; PhrK pentapeptide; NprX peptide; PapR peptide; AIP-2; AIP-3; AIP-4; AgrD peptide; AgrD1 peptide; GBAP; R-THMF

The pathway described above: Quorum sensing - Haliscomenobacter hydrossis
KEGG pathway hhy02024
Class: Cellular Processes > Cellular community - prokaryotes

Quorum sensing (QS) is a regulatory system that allows bacteria to share information about cell density and adjust gene expression accordingly. All QS bacteria produce and release chemical signal molecules called autoinducers (AIs) that increase in concentration as a function of cell density. The most commonly studied AIs belong to one of the following three categories: acylated homoserine lactones, also referred to as AI-1, used by Gram-negative bacteria; peptide signals, used by Gram-positive bacteria; and AI-2, used by both Gram-negative and Gram-positive bacteria. QS can be divided into at least 4 steps: production of AIs by the bacterial cell; release of AIs, either actively or passively, into the surrounding environment; recognition of AIs by specific receptors; and leading to changes in gene regulation once they exceed a threshold concentration. The processes controlled by QS include virulence, competence, conjugation, antibiotic production, motility, sporulation, and biofilm formation.

Related pathways:
  Phenazine biosynthesis; Flagellar assembly
